EMBL GEMs Microbulbifer marinus CGMCC 1 10657: Murein Recycling
Organism: Microbulbifer marinus CGMCC 1 10657
29 reactions and 20 genes.
The model file names no subsystems; reactions are grouped by the subsystem or pathway that their identifiers have in BiGG, VMH, KEGG or MetaCyc, so a group may be only a fragment of its pathway.

1. Murein D,D-endopeptidase (murein5px4p) (periplasm) (MDDEP3pp)
   H2O + Two disacharide linked murein units, pentapeptide crosslinked tetrapeptide (A2pm->D-ala) (middle of chain) => Two linked disacharide pentapeptide and tetrapeptide murein units (uncrosslinked, middle of chain)  (periplasm)
   Genes: WP_091390955.1

2. Murein D,D-endopeptidase (murein4px4px4p) (periplasm) (MDDEP4pp)
   H2O + Three disacharide linked murein units (tetrapeptide crosslinked tetrapeptide (A2pm->D-ala) & tetrapeptide corsslinked tetrapeptide (A2pm->D-ala)) (middle of chain) => Three disacharide linked murein units (tetrapeptide crosslinked tetrapeptide (A2pm->D-ala), one uncrosslinked tetrapaptide) (middle of chain)  (periplasm)
   Genes: WP_091390955.1

3. Murein lytic transglycosylase (murein4px4p4p) (periplasm) (MLTGY4pp)
   Three disacharide linked murein units (tetrapeptide crosslinked tetrapeptide (A2pm->D-ala), one uncrosslinked tetrapaptide) (middle of chain) => N-Acetyl-D-glucosamine(anhydrous)N-Acetylmuramyl-tetrapeptide + Two disacharide linked murein units, tetrapeptide corsslinked tetrapeptide (A2pm->D-ala) (middle of chain)  (periplasm)
   Genes: WP_091384068.1 or WP_091384441.1 or WP_091386088.1 or WP_091386488.1 or WP_091389854.1

4. N-Acetyl-D-glucosamine(anhydrous)N-Acetylmuramyl-tetrapeptide amidase (periplasm) (AGM4PApp)
   N-Acetyl-D-glucosamine(anhydrous)N-Acetylmuramyl-tetrapeptide + H2O => L-alanine-D-glutamate-meso-2,6-diaminoheptanedioate-D-alanine + N-Acetyl-D-glucosamine(anhydrous)N-Acetylmuramic acid  (periplasm)
   Genes: WP_091388496.1

5. GlcNAc-anhMurNAc transport in via proton symport (periplasm) (AGMt2pp)
   N-Acetyl-D-glucosamine(anhydrous)N-Acetylmuramic acid [periplasm] + H+ [periplasm] => N-Acetyl-D-glucosamine(anhydrous)N-Acetylmuramic acid [cytosol] + H+ [cytosol]
   Genes: WP_091389065.1

6. N-Acetyl-D-glucosamine(anhydrous)N-Acetylmuramyl beta -1,4-N-acetylglucosaminidase (AGMH)
   N-Acetyl-D-glucosamine(anhydrous)N-Acetylmuramic acid + H2O => N-Acetyl-D-glucosamine + 1,6-anhydrous-N-Acetylmuramate  (cytosol)
   Genes: WP_091384484.1

7. N-acetylglucosamine kinase (ACGAMK), EC 2.7.1.59
   N-Acetyl-D-glucosamine + ATP => N-Acetyl-D-glucosamine 6-phosphate + ADP + H+  (cytosol)

8. 1,6-anhydrous-N-Acetylmuramate kinase (ANHMK)
   1,6-anhydrous-N-Acetylmuramate + ATP + H2O => N-acetylmuramate 6-phosphate + ADP + H+  (cytosol)
   Genes: WP_091390341.1

9. GlcNAc-anhMurNAc tetrapeptide transport in via proton symport (periplasm) (AGM4Pt2pp)
   N-Acetyl-D-glucosamine(anhydrous)N-Acetylmuramyl-tetrapeptide [periplasm] + H+ [periplasm] => N-Acetyl-D-glucosamine(anhydrous)N-Acetylmuramyl-tetrapeptide [cytosol] + H+ [cytosol]
   Genes: WP_091389065.1

10. N-Acetyl-D-glucosamine(anhydrous)N-Acetylmuramyl-tetrapeptide amidase (AGM4PA)
   N-Acetyl-D-glucosamine(anhydrous)N-Acetylmuramyl-tetrapeptide + H2O => L-alanine-D-glutamate-meso-2,6-diaminoheptanedioate-D-alanine + N-Acetyl-D-glucosamine(anhydrous)N-Acetylmuramic acid  (cytosol)
   Genes: WP_091389075.1

11. UDP-N-acetylmuramate:L-alanyl-gamma-D-glutamyl-meso-diaminopimelate-D-alanine ligase (UM4PL)
   L-alanine-D-glutamate-meso-2,6-diaminoheptanedioate-D-alanine + ATP + UDP-N-acetylmuramate => ADP + H+ + Phosphate + UDP-N-acetylmuramoyl-L-alanyl-D-gamma-glutamyl-meso-2,6-diaminopimelate-D-alanine  (cytosol)
   Genes: WP_091386512.1

12. UDP-N-acetylmuramoyl-L-alanyl-D-gamma-glutamyl-meso-2,6-diaminopimelate-D-alanine L,D-carboxypeptidase (UM4PCP)
   H2O + UDP-N-acetylmuramoyl-L-alanyl-D-gamma-glutamyl-meso-2,6-diaminopimelate-D-alanine => D-Alanine + UDP-N-acetylmuramoyl-L-alanyl-D-gamma-glutamyl-meso-2,6-diaminopimelate  (cytosol)

13. N-Acetyl-D-glucosamine(anhydrous)N-Acetylmuramyl-tetrapeptide beta -1,4-N-acetylglucosaminidase (AGM4PH)
   N-Acetyl-D-glucosamine(anhydrous)N-Acetylmuramyl-tetrapeptide + H2O => N-Acetyl-D-glucosamine + 1,6-anhydrous-N-Acetylmuramyl-tetrapeptide  (cytosol)
   Genes: WP_091384484.1

14. Anhydrous-N-Acetylmuramyl-tetrapeptide amidase (AM4PA)
   1,6-anhydrous-N-Acetylmuramyl-tetrapeptide + H2O => L-alanine-D-glutamate-meso-2,6-diaminoheptanedioate-D-alanine + 1,6-anhydrous-N-Acetylmuramate  (cytosol)
   Genes: WP_091389075.1

15. Murein D,D-endopeptidase (murein4px4p) (periplasm) (MDDEP1pp)
   H2O + Two disacharide linked murein units, tetrapeptide corsslinked tetrapeptide (A2pm->D-ala) (middle of chain) => Two linked disacharide tetrapeptide murein units (uncrosslinked, middle of chain)  (periplasm)
   Genes: WP_091390955.1

16. Murein lytic transglycosylase (murein4p4p) (periplasm) (MLTGY1pp)
   Two linked disacharide tetrapeptide murein units (uncrosslinked, middle of chain) => 2 N-Acetyl-D-glucosamine(anhydrous)N-Acetylmuramyl-tetrapeptide  (periplasm)
   Genes: WP_091384068.1 or WP_091384441.1 or WP_091386088.1 or WP_091386488.1 or WP_091389854.1

17. Murein L,D-endopeptidase (murein3px3p) (periplasm) (MLDEP1pp)
   H2O + Two disacharide linked murein units, tripeptide crosslinked tripeptide (A2pm->A2pm) (middle of chain) => Two linked disacharide tripeptide murein units (uncrosslinked, middle of chain)  (periplasm)
   Genes: WP_091385897.1 or WP_091386161.1 or WP_091387342.1 or WP_091387595.1 or WP_091390005.1

18. Murein lytic transglycosylase (murein3p3p) (periplasm) (MLTGY3pp)
   Two linked disacharide tripeptide murein units (uncrosslinked, middle of chain) => 2 N-Acetyl-D-glucosamine(anhydrous)N-Acetylmuramyl-tripeptide  (periplasm)
   Genes: WP_091384068.1 or WP_091384441.1 or WP_091386088.1 or WP_091386488.1 or WP_091389854.1

19. N-Acetyl-D-glucosamine(anhydrous)N-Acetylmuramyl-tripeptide amidase (periplasm) (AGM3PApp)
   N-Acetyl-D-glucosamine(anhydrous)N-Acetylmuramyl-tripeptide + H2O => L-alanine-D-glutamate-meso-2,6-diaminoheptanedioate + N-Acetyl-D-glucosamine(anhydrous)N-Acetylmuramic acid  (periplasm)
   Genes: WP_091388496.1

20. GlcNAc-anhMurNAc tripeptide transport in via proton symport (periplasm) (AGM3Pt2pp)
   N-Acetyl-D-glucosamine(anhydrous)N-Acetylmuramyl-tripeptide [periplasm] + H+ [periplasm] => N-Acetyl-D-glucosamine(anhydrous)N-Acetylmuramyl-tripeptide [cytosol] + H+ [cytosol]
   Genes: WP_091389065.1

21. N-Acetyl-D-glucosamine(anhydrous)N-Acetylmuramyl-tripeptide amidase (AGM3PA)
   N-Acetyl-D-glucosamine(anhydrous)N-Acetylmuramyl-tripeptide + H2O => L-alanine-D-glutamate-meso-2,6-diaminoheptanedioate + N-Acetyl-D-glucosamine(anhydrous)N-Acetylmuramic acid  (cytosol)
   Genes: WP_091389075.1

22. L-alanyl-gamma-D-glutamyl-meso-diaminopimelate hydrolase (LADGMDH)
   L-alanine-D-glutamate-meso-2,6-diaminoheptanedioate + H2O => Meso-2,6-Diaminoheptanedioate + L-alanine-D-glutamate  (cytosol)
   Genes: WP_091385640.1

23. L-alanyl-gamma-glutamate epimerase (ALAGLUE), EC 5.1.1.20
   L-alanine-D-glutamate <=> L-alanine-L-glutamate  (cytosol)
   Genes: WP_091385643.1

24. L-alanyl-gamma-L-glutamate peptidase (LALGP), EC 3.4.13.18
   L-alanine-L-glutamate + H2O => L-Alanine + L-Glutamate  (cytosol)
   Genes: WP_091385541.1

25. UDP-N-acetylmuramate:L-alanyl-gamma-D-glutamyl-meso-diaminopimelate ligase (UM3PL)
   L-alanine-D-glutamate-meso-2,6-diaminoheptanedioate + ATP + UDP-N-acetylmuramate => ADP + H+ + Phosphate + UDP-N-acetylmuramoyl-L-alanyl-D-gamma-glutamyl-meso-2,6-diaminopimelate  (cytosol)
   Genes: WP_091386512.1

26. N-Acetyl-D-glucosamine(anhydrous)N-Acetylmuramyl-tripeptide beta -1,4-N-acetylglucosaminidase (AGM3PH)
   N-Acetyl-D-glucosamine(anhydrous)N-Acetylmuramyl-tripeptide + H2O => N-Acetyl-D-glucosamine + 1,6-anhydrous-N-Acetylmuramyl-tripeptide  (cytosol)
   Genes: WP_091384484.1

27. Anhydrous-N-Acetylmuramyl-tripeptide amidase (AM3PA)
   1,6-anhydrous-N-Acetylmuramyl-tripeptide + H2O => L-alanine-D-glutamate-meso-2,6-diaminoheptanedioate + 1,6-anhydrous-N-Acetylmuramate  (cytosol)
   Genes: WP_091389075.1

28. Murein L,D-endopeptidase (murein5px3p) (periplasm) (MLDEP2pp)
   H2O + Two disacharide linked murein units, pentapeptide corsslinked tripeptide (A2pm->A2pm) (middle of chain) => Two linked disacharide pentapeptide and tripeptide murein units (uncrosslinked, middle of chain)  (periplasm)
   Genes: WP_091385897.1 or WP_091386161.1 or WP_091387342.1 or WP_091387595.1 or WP_091390005.1

29. Murein lytic transglycosylase (murein4p3p) (periplasm) (MLTGY2pp)
   Two linked disacharide tetrapeptide and tripeptide murein units (uncrosslinked, middle of chain) => N-Acetyl-D-glucosamine(anhydrous)N-Acetylmuramyl-tripeptide + N-Acetyl-D-glucosamine(anhydrous)N-Acetylmuramyl-tetrapeptide  (periplasm)
   Genes: WP_091384068.1 or WP_091384441.1 or WP_091386088.1 or WP_091386488.1 or WP_091389854.1